(R)-pantothenate biosynthesis in Caballeronia fortuita

Class: Cofactor biosynthesis. Proteins placed by automatic annotation (unreviewed entries).

Sub-pathway: (R)-pantoate from 3-methyl-2-oxobutanoate
Step 1 of 2: 3-methyl-2-oxobutanoate hydroxymethyltransferase (EC 2.1.2.11). Genes: panB (AWB77_00767, A0A157ZHB2)
  (6R)-5,10-methylene-5,6,7,8-tetrahydrofolate + 3-methyl-2-oxobutanoate + H2O = 2-dehydropantoate + (6S)-5,6,7,8-tetrahydrofolate [RHEA:11824]
Step 2 of 2: 2-dehydropantoate 2-reductase (EC 1.1.1.169). Genes: AWB77_02128 (A0A158AUL0), AWB77_02613 (A0A158BBY2), AWB77_05108 (A0A158DBD3), AWB77_05629 (A0A158DQX8), AWB77_05764 (A0A158DT79)
  (R)-pantoate + NADP(+) = 2-dehydropantoate + NADPH + H(+) [RHEA:16233]

Sub-pathway: beta-alanine from L-aspartate
Step 1 of 1: aspartate 1-decarboxylase (EC 4.1.1.11). Genes: panD (AWB77_03370, A0A158BXE6)
  L-aspartate + H(+) = beta-alanine + CO2 [RHEA:19497]

Sub-pathway: (R)-pantothenate from (R)-pantoate and beta-alanine
Step 1 of 1: pantoate--beta-alanine ligase (AMP-forming) (EC 6.3.2.1). Genes: panC (AWB77_03371, A0A158BXF5)
  (R)-pantoate + beta-alanine + ATP = (R)-pantothenate + AMP + diphosphate + H(+) [RHEA:10912]
